MapMan bin: Amino acid metabolism > degradation > arginine
Species: Schrenkiella parvula
Database: MapMan bin assignment (PLAZA 5.0)
Identifier: 4.2.1
Parent bin: Amino acid metabolism > degradation
Child terms with annotated genes: Amino acid metabolism > degradation > arginine > arginase (1); Amino acid metabolism > degradation > arginine > urease (1); Amino acid metabolism > degradation > arginine > urease accessory protein activities (4)

Amino acid metabolism > degradation > arginine > arginase (1):
Sp6g08900

Amino acid metabolism > degradation > arginine > urease (1):
- Sp5g22560

Amino acid metabolism > degradation > arginine > urease accessory protein activities (4):
Sp1g19390, SpUn0157_0010, Sp2g07040, Sp4g16740
